Organism: Sorghum bicolor
Source: MapMan bin assignment (PLAZA 5.0)

Genes assigned to this bin (1):
- LOC8081370 (U11/U12 small nuclear ribonucleoprotein 59 kDa protein)

MapMan bin: RNA processing > pre-mRNA splicing > U12-type-intron-specific minor spliceosome > U11 small nuclear ribonucleoprotein particle (snRNP) > protein factor (U11-59K)
Identifier: 16.2.4.1.3
Parent bin: RNA processing > pre-mRNA splicing > U12-type-intron-specific minor spliceosome > U11 small nuclear ribonucleoprotein particle (snRNP)
